Cytoskeleton organisation > microfilament network > actin polymerisation > actin capping protein heterodimer > component beta
Phyllostachys edulis, MapMan bin assignment (PLAZA 5.0)

Identifier: 20.2.2.7.2
Parent bin: Cytoskeleton organisation > microfilament network > actin polymerisation > actin capping protein heterodimer

Genes assigned to this bin (2):
- PH02Gene25363
- PH02Gene08518
